One subsystem of EMBL GEMs Formivibrio citricus DSM 6150, a genome-scale metabolic model of Formivibrio citricus DSM 6150: 13 reactions and 16 genes.
The model file names no subsystems; reactions are grouped by the subsystem or pathway that their identifiers have in BiGG, VMH, KEGG or MetaCyc, so a group may be only a fragment of its pathway.

reaction | equation | compartment | EC | gene rule | PMID
Aspartate-semialdehyde dehydrogenase | L-Aspartate 4-semialdehyde + NADP+ + Phosphate ⇌ 4-Phospho-L-aspartate + H+ + NADPH | cytosol | 1.2.1.11 | WP_091192385.1 | -
Aspartate kinase | L-Aspartate + ATP ⇌ 4-Phospho-L-aspartate + ADP | cytosol | 2.7.2.4 | WP_091196432.1 | -
L-allo-threonine dehydrogenase | L-Allo-threonine + NADP+ ⇌ L-2-Amino-3-oxobutanoate + H+ + NADPH | cytosol | 1.1.1.381 | WP_091195990.1 | -
Dihydrodipicolinate synthase | L-Aspartate 4-semialdehyde + Pyruvate → 2,3-Dihydrodipicolinate + H+ + 2 H2O | cytosol | - | WP_091191064.1 or WP_091191349.1 | -
Dihydrodipicolinate reductase (NADPH) | 2,3-Dihydrodipicolinate + H+ + NADPH → NADP+ + 2,3,4,5-Tetrahydrodipicolinate | cytosol | 1.3.1.26 | WP_091191392.1 | -
Tetrahydrodipicolinate succinylase | H2O + Succinyl-CoA + 2,3,4,5-Tetrahydrodipicolinate → CoA + N-Succinyl-2-L-amino-6-oxoheptanedioate | cytosol | 2.3.1.117 | WP_091192126.1 or WP_091192637.1 | -
Succinyldiaminopimelate transaminase | 2-Oxoglutarate + N-Succinyl-LL-2,6-diaminoheptanedioate ⇌ L-Glutamate + N-Succinyl-2-L-amino-6-oxoheptanedioate | cytosol | 2.6.1.17 | WP_091191141.1 or WP_091192264.1 | -
Homoserine kinase | ATP + L-Homoserine → ADP + H+ + O-Phospho-L-homoserine | cytosol | 2.7.1.39 | WP_091196614.1 | -
Threonine synthase | H2O + O-Phospho-L-homoserine → Phosphate + L-Threonine | cytosol | 4.2.3.1 | WP_091189978.1 | -
Succinyl-diaminopimelate desuccinylase | H2O + N-Succinyl-LL-2,6-diaminoheptanedioate → LL-2,6-Diaminoheptanedioate + Succinate | cytosol | 3.5.1.18 | WP_091191832.1 | -
Diaminopimelate epimerase | LL-2,6-Diaminoheptanedioate ⇌ Meso-2,6-Diaminoheptanedioate | cytosol | 5.1.1.7 | WP_091190446.1 | -
Diaminopimelate decarboxylase | Meso-2,6-Diaminoheptanedioate + H+ → CO2 + L-Lysine | cytosol | 4.1.1.20 | WP_091189523.1 | -
Lysine decarboxylase | H+ + L-Lysine → 1,5-Diaminopentane + CO2 | cytosol | 4.1.1.18 | WP_091191990.1 | -

Subsystem: Threonine and Lysine Metabolism